16S rRNA modification in Hydrogenovibrio crunogenus SP-41

Genome GCF_004786015.1 (Gammaproteobacteria); 12 of 16 orthologous groups present.

- RsmA, 16S rRNA A1518 and A1519 N6-dimethyltransferase RsmA/KsgA/DIM1 (COG0030; EC 2.1.1.182): GHNINEIG_RS08660 (WP_135796278.1, 266 aa), GHNINEIG_RS10975 (WP_135796689.1, 191 aa)
- RsmB, 16S rRNA C967 or C1407 C5-methylase, RsmB/RsmF family (COG0144; EC 2.1.1.176): GHNINEIG_RS00905 (WP_135794913.1, 437 aa)
- RsmC, 16S rRNA G1207 or 23S rRNA G1835 methylase RsmC/RlmG (COG2813; EC 2.1.1.172;EC 2.1.1.174): GHNINEIG_RS01100 (WP_135794947.1, 192 aa)
- RsmD, 16S rRNA G966 N2-methylase RsmD (COG0742; EC 2.1.1.171): GHNINEIG_RS10160 (WP_135796546.1, 206 aa)
- RsmE, 16S rRNA U1498 N3-methylase RsmE (COG1385; EC 2.1.1.193): GHNINEIG_RS09640 (WP_135796455.1, 245 aa)
- RsmG, 16S rRNA G527 N7-methylase RsmG (COG0357; EC 2.1.1.170): GHNINEIG_RS11525 (WP_135796769.1, 216 aa)
- RmsH, 16S rRNA C1402 N4-methylase RsmH (COG0275; EC 2.1.1.199): GHNINEIG_RS02950 (WP_135795262.1, 314 aa)
- RsmI, 16S rRNA C1402 (ribose-2'-O) methylase RsmI (COG0313; EC 2.1.1.198): GHNINEIG_RS08885 (WP_135796320.1, 291 aa)
- RimM, 16S rRNA maturation factor RimM (COG0806): GHNINEIG_RS03405 (WP_135795346.1, 181 aa)
- RsuA, 16S rRNA U516 or 23S rRNA U2605 pseudouridylate synthase RsuA (COG1187; EC 5.4.99.19): GHNINEIG_RS05000 (WP_223260941.1, 242 aa), GHNINEIG_RS05780 (WP_135795769.1, 185 aa), GHNINEIG_RS06500 (WP_135795890.1, 316 aa)
- YbeY, 16S rRNA maturation RNase YbeY (COG0319): GHNINEIG_RS02490 (WP_135795185.1, 160 aa)
- RlmE, 16S rRNA U1369 methylase RlmE/FtsJ (COG0293): GHNINEIG_RS04335 (WP_135795508.1, 206 aa)
Not found in this genome: IMP4 (COG2136), Nop10 (COG2260), Tsr3 (COG2042), GAR1 (COG3277)
